MapMan bin: Cell wall organisation > hemicellulose > xylan > biosynthesis > xylan alpha-1,3-arabinosyltransferase
Species: Zea mays
Database: MapMan bin assignment (MapMan store resource 537)
Identifier: 21.2.2.1.4
Parent bin: Cell wall organisation > hemicellulose > xylan > biosynthesis

Genes assigned to this bin (2):
- LOC606406 (glycosyltransferase)
- LOC103654684 (Glycosyltransferase family 61 protein)
